A KEGG organism pathway
Organism: Streptomyces flavofungini (Prokaryotes > Bacteria > Actinomycetota > Streptomyces)
The steps and any description are KEGG's general ones. This genome's genes are matched to them by orthology.

[Reactions]
  p-Tolualdehyde => Toluate. p-Tolualdehyde + NADP+ + H2O <=> Toluate + NADPH + H+ (R05289, EC 1.2.1.28). Catalysed by benzaldehyde dehydrogenase (NAD): QUY26_04030.
  2-Methylbenzaldehyde => o-Toluate. 2-Methylbenzaldehyde + NADP+ + H2O <=> o-Toluate + NADPH + H+ (R05663, EC 1.2.1.28). Catalysed by benzaldehyde dehydrogenase (NAD): QUY26_04030.
  3-Methylbenzaldehyde => m-Methylbenzoate. 3-Methylbenzaldehyde + NADP+ + H2O <=> m-Methylbenzoate + NADPH + H+ (R05664, EC 1.2.1.28). Catalysed by benzaldehyde dehydrogenase (NAD): QUY26_04030.

Name of this pathway: Xylene degradation - Streptomyces flavofungini
KEGG pathway sfp00622
Class: Metabolism > Xenobiotics biodegradation and metabolism
